A KEGG organism pathway
Organism: Mus caroli (Ryukyu mouse) (Eukaryotes > Animals > Mammals > Rodents)
Genes are placed on KEGG's reference pathway by orthology. The organism may not use every step.

Interactions and regulation (reference wiring, genes placed by orthology)
* Key: -> activation, -| inhibition, => induced expression, =| repressed expression, --- binding, -+- dissociation, ..> indirect effect, -/- lost interaction, ... state change.
* Tlr9 -> Myd88
* Tlr2/Tlr4 -> Myd88
* Hgf -> Met
* Itgal/Itgb2/110311769 [ITGB2] --- Icam1
* Cd40lg --- Cd40

Genes
* Tnf (110284110): tumor necrosis factor [K03156]
* Cd40 (110289392): tumor necrosis factor receptor superfamily member 5 isoform X1 [K03160]
* Cd40lg (110287416): CD40 ligand [K03161]
* Cr1l (110289966): LOW QUALITY PROTEIN: complement component receptor 1-like protein [K04011]
* Il1b (110290100): interleukin-1 beta [K04519]
* Lrp1 (110303900): prolow-density lipoprotein receptor-related protein 1 [K04550]
* Thbs3 (110290706): thrombospondin-3 [K04659]
* Comp (110300418): cartilage oligomeric matrix protein isoform X1 [K04659]
* Thbs4 (110307848): thrombospondin-4 [K04659]
* Thbs2 (110312609): thrombospondin-2 [K04659]
* Ifng (110303854): interferon gamma [K04687]
* Myd88 (110301084): myeloid differentiation primary response protein MyD88 [K04729]
* Met (110295947): hepatocyte growth factor receptor isoform X2 [K05099; EC 2.7.10.1]
* Il6 (110295330): interleukin-6 [K05405]
* Il12a (110291699): interleukin-12 subunit alpha [K05406]
* Csf3 (110306088): granulocyte colony-stimulating factor [K05423]
* Il10 (110304323): interleukin-10 [K05443]
* Hgf (110294216): hepatocyte growth factor isoform X1 [K05460]
* Il18 (110301583): interleukin-18 isoform X1 [K05482]
* Itgal (110299482): integrin alpha-L isoform X1 [K05718]
* Sdc1 (110307152): syndecan-1 isoform X1 [K06257]
* Cd36 (110294084): platelet glycoprotein 4 [K06259]
* Itgb2 (110303281): integrin beta-2 [K06464]
* 110311769: integrin beta-2-like protein [K06464]
* Pecam1 (110304571): platelet endothelial cell adhesion molecule [K06471]
* Icam1 (110301325): intercellular adhesion molecule 1 [K06490]
* Sele (110302224): E-selectin [K06494]
* Selp (110301311): P-selectin [K06496]
* Cd81 (110297926): CD81 antigen [K06508]
* Vcam1 (110290917): vascular cell adhesion protein 1 [K06527]
* 110296341: killer cell lectin-like receptor subfamily B member 1A isoform X1 [K06543]
* 110296470: LOW QUALITY PROTEIN: killer cell lectin-like receptor subfamily B member 1A [K06543]
* 110296506: killer cell lectin-like receptor subfamily B member 1F [K06543]
* 110296645: killer cell lectin-like receptor subfamily B member 1B allele B isoform X1 [K06543]
* 110296649: killer cell lectin-like receptor subfamily B member 1 [K06543]
* Ackr1 (110301549): atypical chemokine receptor 1 [K06574]
* Gypa (110300718): glycophorin-A [K06575]
* Gypc (110285015): glycophorin-C [K06576]
* Klrk1 (110296959): NKG2-D type II integral membrane protein isoform X1 [K06728]
* Tlr2 (110291353): toll-like receptor 2 [K10159]
* Tlr4 (110293229): toll-like receptor 4 [K10160]
* Tlr9 (110302538): toll-like receptor 9 [K10161]
* Tgfb1 (110298438): transforming growth factor beta-1 proprotein [K13375]
* Tgfb2 (110292955): transforming growth factor beta-2 proprotein isoform X1 [K13376]
* Tgfb3 (110306834): transforming growth factor beta-3 proprotein [K13377]
* 110304700: hemoglobin subunit alpha [K13822]
* 110304727: hemoglobin subunit alpha [K13822]
* 110312398: hemoglobin subunit alpha-like [K13822]
* 110297384: hemoglobin subunit beta-2 [K13823]
* 110297385: hemoglobin subunit beta-2 [K13823]
* 110299487: LOW QUALITY PROTEIN: hemoglobin subunit beta-like [K13823]
* 110305192: C-C motif chemokine 2 [K14624]
* 110305913: C-C motif chemokine 12 [K14624]
* Sdc2 (110310847): syndecan-2 isoform X1 [K16336]
* Thbs1 (110310932): thrombospondin-1 isoform X2 [K16857]
* 110287656: T-cell surface glycoprotein YE1/48 isoform X1 [K23459]
* 110288857: killer cell lectin-like receptor 7 isoform X1 [K23459]
* 110288858: LOW QUALITY PROTEIN: killer cell lectin-like receptor 6 [K23459]
* 110295992: killer cell lectin-like receptor 5 isoform X1 [K23459]

The pathway described above: Malaria - Mus caroli (Ryukyu mouse)
KEGG pathway mcal05144
Class: Human Diseases > Infectious disease: parasitic
